Pathway: Other glycan degradation - Stieleria maiorica
KEGG pathway smam00511
Organism: Stieleria maiorica (Prokaryotes > Bacteria > Planctomycetota > Stieleria)
Genes are placed on KEGG's reference pathway by orthology. The organism may not use every step.
Class: Metabolism > Glycan biosynthesis and metabolism

Genes:
  nedA_1 (Mal15_18490): Sialidase precursor [K01186; EC 3.2.1.18]
  nedA_2 (Mal15_43950): Sialidase precursor [K01186; EC 3.2.1.18]
  nedA_3 (Mal15_60190): Sialidase precursor [K01186; EC 3.2.1.18]
  Mal15_20260: Alpha-L-fucosidase [K01206; EC 3.2.1.51]
  Mal15_21320: Alpha-L-fucosidase [K01206; EC 3.2.1.51]
